Organism: Homo sapiens

Components:
EPHB3 (Ephrin type-B receptor 3, UniProt P54753)
GPRC5B (G protein-coupled receptor family C group 5 member B, UniProt Q9NZH0)
ADGRE2 (Adhesion G protein-coupled receptor E2, UniProt Q9UHX3)

hu.MAP: huMAP3_02901.1
Evidence: machine learning method evidence used in automatic assertion (ECO:0008004)

Complex: Predicted complex ADGRE2-EPHB3-GPRC5B
Complex Portal accession: CPX-22914